MapMan bin: Protein homeostasis > protein quality control > ER Quality Control (ERQC) machinery > BiP chaperone system > nucleotide exchange factor (Grp170)
Species: Hordeum vulgare
Database: MapMan bin assignment (PLAZA 5.0)
Identifier: 19.1.1.2.5
Parent bin: Protein homeostasis > protein quality control > ER Quality Control (ERQC) machinery > BiP chaperone system

Genes assigned to this bin (1):
- Horvu_MOREX_6H01G424800
